Organism: Physcomitrium patens
Source: MapMan bin assignment (MapMan store resource 542)

Genes assigned to this bin (1):
- pp3c6_6440v3.1

MapMan bin: Cell division > DNA replication > preinitiation > chromatin stabilizing factor (TSK)
Identifier: 13.1.1.7
Parent bin: Cell division > DNA replication > preinitiation
